Organism: Anthoceros agrestis
Source: MapMan bin assignment (PLAZA 5.0)

Genes assigned to this bin (1):
- AagrBONN_evm.TU.Sc2ySwM_228.185

MapMan bin: Cell cycle organisation > cell cycle control > regulation > MuvB/DREAM regulatory complexes > component ALY
Identifier: 13.1.2.1.1
Parent bin: Cell cycle organisation > cell cycle control > regulation > MuvB/DREAM regulatory complexes
